Hopanoid biosynthesis in Cupriavidus phytorum

Class: Secondary metabolite biosynthesis. Proteins placed by automatic annotation (unreviewed entries).

Other members. Genes: C7416_101215 (A0A2W7PET8)
